# Protein translocation > peroxisome > importomer translocation system > receptor export system > PEX1-PEX6 membrane anchor component PEX26

Organism: Brassica oleracea
Source: MapMan bin assignment (PLAZA 5.0)

Genes assigned to this bin (2):
- BolC3t16698H
- BolC5t34404H

Identifier: 23.4.1.5.2
Parent bin: Protein translocation > peroxisome > importomer translocation system > receptor export system
